RAF activation

Organism: Bos taurus
Source: Reactome R-BTA-5673000

Inferred computationally, by protein orthology, from the curated human pathway; names of forms and residue numbers follow that pathway's proteins.

References, PMID: 9689060, 11950876, 12865432, 21779496, 11782426, 16364920, 15710605, 20141835, 11296227, 11821947, 11296228, 12068308, 11579234, 23993095, 17555829, 11447113, 24937142, 2993863

Part of: RAF/MAP kinase cascade

Steps in order:

Reaction 1: MARK3 phosphorylates KSR1
Equation: KSR1:MARK3 + 2 ATP -> 2 ADP + p-S311,S406 KSR1:MARK3
Compartment: cytosol
Catalysed by: KSR1:MARK3, protein serine/threonine kinase activity (EC 2.7.11.-)
Where:
  KSR1:MARK3 = complex of MARK3, KSR1
  p-S311,S406 KSR1:MARK3 = complex of phospho-KSR1 {O-phospho-L-serine at 311, O-phospho-L-serine at 406}, MARK3
References, PMID: 8521512, 8946910, 19541618, 8521513, 11741534, 23863182, 19727074, 23993095, 21441104, 21441910, 8521514
Followed by: step 2

Reaction 2: p-S311,S406 KSR1:MARK3 binds YWHAB dimer
Equation: YWHAB dimer + p-S311,S406 KSR1:MARK3 -> p-S311,S406 KSR1:MARK3:YWHAB dimer
Compartment: cytosol
Where:
  YWHAB dimer = complex of 2 YWHAB
  p-S311,S406 KSR1:MARK3:YWHAB dimer = complex of YWHAB dimer, p-S311,S406 KSR1:MARK3
References, PMID: 10891492, 11741534, 12932339, 9858547
Followed by: step 3

Reaction 3: PP2A dephosphorylates KSR1
Equation: H2O [cytosol] + p-S311,S406 KSR1:MARK3:YWHAB dimer [cytosol] -> Pi [cytosol] + p-S311 KSR1:MARK3:YWHAB dimer [plasma membrane]
Catalysed by: PP2A [cytosol], protein serine/threonine phosphatase activity (EC 3.1.3.16)
Where:
  p-S311 KSR1:MARK3:YWHAB dimer = complex of YWHAB dimer, p-S311 KSR1:MARK3
  p-S311 KSR1:MARK3 = complex of phospho-KSR1 {O-phospho-L-serine at 311}, MARK3
  PP2A = complex of PP2A regulatory subunit B56, PP2A-subunit A, PP2A-catalytic subunit C
  PP2A regulatory subunit B56 = any of PPP2R5A, PPP2R5B, PPP2R5D, PPP2R5C, PPP2R5E
  PP2A-subunit A = any of PPP2R1A, PPP2R1B
  PP2A-catalytic subunit C = any of PPP2CA, PPP2CB
References, PMID: 12932319, 11741534, 12932339
Followed by: step 4

Reaction 4: YWHAB dimer dissociates from KSR1:MARK3
Equation: p-S311 KSR1:MARK3:YWHAB dimer [plasma membrane] -> YWHAB dimer [cytosol] + p-S311 KSR1:MARK3 [cytosol]
References, PMID: 12932319, 11741534, 12932339
Followed by: step 10

Reaction 5: Inactive RAFs bind YWHAB
Equation: YWHAB dimer + inactive RAFs -> inactive RAFs:YWHAB dimer
Compartment: cytosol
Where:
  inactive RAFs = any of phospho-ARAF {O-phospho-L-serine at 214, O-phospho-L-serine at 582}, p-S365,S446,S729 BRAF
  p-S365,S446,S729 BRAF: with O-phospho-L-serine at 365, O-phospho-L-serine at 446, O-phospho-L-serine at 729
  inactive RAFs:YWHAB dimer = complex of YWHAB dimer, inactive RAFs
References, PMID: 12932319, 15711535, 9689060, 12551923, 11494123, 20820846, 19049963, 15710605
Followed by: step 6, step 8

Reaction 6: PP2A dephosphorylates inactive RAFs
Equation: H2O + inactive RAFs:YWHAB dimer -> Pi + dephosphorylated inactive RAFS:YWHAB dimer
Compartment: cytosol
Catalysed by: PP2A, protein serine/threonine phosphatase activity (EC 3.1.3.16)
Where:
  dephosphorylated inactive RAFS:YWHAB dimer = complex of YWHAB dimer, dephosphorylated inactive RAFs
  dephosphorylated inactive RAFs = any of p-S446,S729-BRAF, phospho-ARAF {O-phospho-L-serine at 582}
  p-S446,S729-BRAF: with O-phospho-L-serine at 446, O-phospho-L-serine at 729
References, PMID: 12932319, 15711535, 11494123, 21779496, 11756411, 16294014, 11325826, 20674547, 14530258, 19933846, 8637718, 24347342, 16508002, 16041367
Followed by: step 7

Reaction 7: YWHAB dimer dissociates from dephosphorylated RAF
Equation: dephosphorylated inactive RAFS:YWHAB dimer -> YWHAB dimer + dephosphorylated inactive RAFs
Compartment: cytosol
References, PMID: 12932319, 11494123, 21779496, 8637718, 24347342, 16041367, 16294014, 12932339

Reaction 8: MRAS:SHOC2:PPP1CC dephosphorylates inactive RAFs
Equation: H2O + inactive RAFs:YWHAB dimer -> Pi + dephosphorylated inactive RAFS:YWHAB dimer
Compartment: cytosol
Catalysed by: S-GCC MRAS:GTP:SHOC2:PP1 [plasma membrane], protein serine/threonine phosphatase activity (active unit: PPP1CB, PPP1CB) (EC 3.1.3.16)
Where:
  S-GCC MRAS:GTP:SHOC2:PP1 = complex of PPP1CB, PPP1CB, SHOC2, S-GCC MRAS:GTP
  PPP1CB, PPP1CB = any of PPP1CB, PPP1CC
  S-GCC MRAS:GTP = complex of GTP, S-GGC MRAS
  S-GGC MRAS: with S-geranylgeranyl-L-cysteine at 205
References, PMID: 12932319, 21779496, 24211266, 11756411, 28666118, 27264673, 16294014, 16630891, 25907612, 14530258, 28289718, 19684605, 24347342, 16041367

Reaction 9: "Activator" RAF:YWHAB dimer binds RAS:GTP
Equation: p21 RAS:GTP [plasma membrane] + 'activator' RAF:YWHAB dimer [cytosol] -> p21 RAS:GTP:'activator' RAF:YWHAB dimer [plasma membrane]
Activators (+): PHB1(1-272) [cytosol]
Where:
  p21 RAS:GTP = complex of GTP, mature p21 RAS
  mature p21 RAS = any of S-Farn-Me-PalmS KRAS4A, S-Farn-Me PalmS NRAS, S-Farn-Me-2xPalmS HRAS homologue G3MXH2
  S-Farn-Me-PalmS KRAS4A: with S-farnesyl-L-cysteine methyl ester at 186, S-palmitoyl-L-cysteine at 180
  S-Farn-Me PalmS NRAS: with S-farnesyl-L-cysteine methyl ester at 186, S-palmitoyl-L-cysteine at 181
  S-Farn-Me-2xPalmS HRAS homologue G3MXH2: with S-farnesyl-L-cysteine methyl ester at 186, S-palmitoyl-L-cysteine at 181, S-palmitoyl-L-cysteine at 184
  'activator' RAF:YWHAB dimer = complex of 'activator' RAFs, YWHAB dimer
  'activator' RAFs = any of p-S446,S729-BRAF, phospho-ARAF {O-phospho-L-serine at 582, O-phospho-L-serine at 299, O4'-phospho-L-tyrosine at 302, O-phospho-L-threonine at 452, O-phospho-L-threonine at 455}, p-S446,T599,S602,S729 BRAF, phospho-KSR1 {O-phospho-L-serine at 311, O4'-phospho-L-tyrosine at 602}
  p-S446,T599,S602,S729 BRAF: with O-phospho-L-serine at 446, O-phospho-L-serine at 729, O-phospho-L-threonine at 599, O-phospho-L-serine at 602
  p21 RAS:GTP:'activator' RAF:YWHAB dimer = complex of p21 RAS:GTP, 'activator' RAF:YWHAB dimer
References, PMID: 12932319, 7744815, 9020159, 16364920, 21441910, 16294014, 11325826, 15035987, 10205168, 24347342, 23993095, 16041367, 24937142, 12932339
Follows, from another pathway: RAS GEFs promote RAS nucleotide exchange (in RAF/MAP kinase cascade); SOS1-mediated nucleotide exchange of RAS downstream of FLT3 (in FLT3 Signaling)
Followed by: step 10

Reaction 10: RAS:GTP:'activator' RAF homo/heterodimerizes with other RAF monomers
Equation: p21 RAS:GTP:'activator' RAF:YWHAB dimer [plasma membrane] + dephosphorylated "receiver" RAF/KSR1 [cytosol] -> p21 RAS:GTP:homo/heterodimerized RAF complex [plasma membrane]
Activators (+): MAP3K11 [cytosol]
Negative regulators: BRAP:KSR1:MARK3 [cytosol]
Where:
  dephosphorylated "receiver" RAF/KSR1 = any of p-S446,S729-BRAF, phospho-ARAF {O-phospho-L-serine at 582}, p-S311 KSR1:MARK3
  p21 RAS:GTP:homo/heterodimerized RAF complex = complex of p21 RAS:GTP:'activator' RAF:YWHAB dimer, dephosphorylated "receiver" RAF/KSR1
  BRAP:KSR1:MARK3 = complex of KSR1:MARK3, BRAP
References, PMID: 11325826, 15467451, 15258589, 23360980, 16537381, 16364920, 16508002, 19727074, 23993095, 24937142
Followed by: step 11, step 12

Reaction 11: Raf dimer inhibitors bind RAF heterodimers
Equation: RAF dimer inhibitors [cytosol] + p21 RAS:GTP:homo/heterodimerized RAF complex [plasma membrane] -> p21RAS:GTP:homo/heterodimerized RAF complex:RAF dimer inhibitors [plasma membrane]
Where:
  RAF dimer inhibitors = any of TAK-580, TAK-632, LY3009120
  TAK-580 = TAK-580 [Guide to Pharmacology:9977]
  TAK-632 = TAK-632 [Guide to Pharmacology:10387]
  LY3009120 = LY3009120 [Guide to Pharmacology:8943]
  p21RAS:GTP:homo/heterodimerized RAF complex:RAF dimer inhibitors = complex of RAF dimer inhibitors, p21 RAS:GTP:homo/heterodimerized RAF complex
References, PMID: 28082416, 28984291, 25965804, 27999210, 23906342, 24121489, 26343583, 29461827

Reaction 12: Phosphorylation of RAF
Equation: p21 RAS:GTP:homo/heterodimerized RAF complex [plasma membrane] + 4 ATP [cytosol] -> 4 ADP [cytosol] + p21 RAS:GTP:activated RAF homo/heterodimer complexes [plasma membrane]
Catalysed by: RAF activating kinases [cytosol], protein serine/threonine/tyrosine kinase activity (EC 2.7.12.1)
Where:
  p21 RAS:GTP:activated RAF homo/heterodimer complexes = complex of activated RAF/KSR1, p21 RAS:GTP:'activator' RAFs:YWHAB dimer
  activated RAF/KSR1 = any of p-S446,T599,S602,S729 BRAF, phospho-ARAF {O-phospho-L-serine at 582, O-phospho-L-serine at 299, O4'-phospho-L-tyrosine at 302, O-phospho-L-threonine at 452, O-phospho-L-threonine at 455}, p-S311,T602 KSR1:MARK3
  p-S311,T602 KSR1:MARK3 = complex of MARK3, phospho-KSR1 {O-phospho-L-serine at 311, O4'-phospho-L-tyrosine at 602}
  p21 RAS:GTP:'activator' RAFs:YWHAB dimer = complex of p21 RAS:GTP, 'activator' RAFs, YWHAB dimer
  RAF activating kinases = any of phospho-ARAF {O-phospho-L-serine at 582, O-phospho-L-serine at 299, O4'-phospho-L-tyrosine at 302, O-phospho-L-threonine at 452, O-phospho-L-threonine at 455}, p-S446,T599,S602,S729 BRAF, phospho-MyrG-p-Y419-SRC, JAK2, p-S218,S222 MAP2K1 dimer, p-T286-CaMKII dodecamer:CALM1:4xCa2+
  phospho-MyrG-p-Y419-SRC: with N-myristoylglycine at 2, O4'-phospho-L-tyrosine at 419
  p-S218,S222 MAP2K1 dimer = complex of 2 p-S218,S222-MAP2K1
  p-S218,S222-MAP2K1: with O-phospho-L-serine at 218, O-phospho-L-serine at 222
  p-T286-CaMKII dodecamer:CALM1:4xCa2+ = complex of 12 CALM1:4xCa2+, p-T286-CaMKII dodecamer
  CALM1:4xCa2+ = complex of 4 Ca2+, A0A3Q1MR28
  p-T286-CaMKII dodecamer = complex of 12 p-T286-CAMK2A,p-T287-CAMK2B,(p-T287-CAMK2D,p-T287-CAMK2G)
  p-T286-CAMK2A,p-T287-CAMK2B,(p-T287-CAMK2D,p-T287-CAMK2G) = any of p-T287-CAMK2B, p-T287-CAMK2D, p-T287-CAMK2G homologue A0A3Q1M066
  p-T287-CAMK2B: with O-phospho-L-threonine at 287
  p-T287-CAMK2D: with O-phospho-L-threonine at 287
  p-T287-CAMK2G homologue A0A3Q1M066: with O-phospho-L-threonine at 287
References, PMID: 17097642, 19158341, 21779496, 12244094, 9823899, 11032810, 9020159, 15710605, 15899852, 18662992, 9234708, 10712905, 12551923, 22592532, 20820846, 10205168, 18294816, 8876196, 16093354, 23993095, 7542586
Leads on, in another pathway, to: MAP2Ks and MAPKs bind to the activated RAF complex (in MAP2K and MAPK activation)

Members (31): A0A3Q1M066, A0A3Q1MR28, ARAF, BRAF, BRAP, CAMK2B, CAMK2D, G3MXH2, JAK2, KRAS, KSR1, MAP2K1, MAP3K11, MARK3, MRAS, NRAS, PHB1, PPP1CB, PPP1CC, PPP2CA, PPP2CB, PPP2R1A, PPP2R1B, PPP2R5A, PPP2R5B, PPP2R5C, PPP2R5D, PPP2R5E, SHOC2, SRC, YWHAB